# Prednicarbate Action Pathway (SMP0126238, PW127824)

Organism: Homo sapiens
Category: Drug Action

## Description
Prednicarbate is a relatively new topical corticosteroid. It displays similar potency as hydrocortisone and has a favorable benefit-risk ratio, with an inflammatory action similar to that of a medium potency corticosteroid, but with a low potential to cause skin atrophy. Since prednicarbate is a glucocorticoid receptor agonist. By binding to the glucocorticoid receptor, it influences transcription factors AP-1 and NF-kB to block the transcription of COX-2/prostaglandin G/H synthase 2 which reduces the amount of prostanoids being produced from arachidonic acid. Prostanoids such as PGI2 and thromboxane A2 influence the effects of inflammation through vasoconstriction/dilation, pain sensitivity, and platelet aggregation. Prednicarbate also affects the promoter of annexin-1, an important inflammatory protein as it affects leukocytes and blocks phospholipase A2 which reduces the amount of arachidonic acid being cleaved from the phospholipid bilayer. Reducing the amount of arachidonic acid formed further decreases the concentrations of prostanoids mentioned calming inflammation. This molecule is administered as a topical cream or ointment.

## Reactions among these elements
1. Arachidonic acid + 2 Oxygen => Prostaglandin G2; catalysed by Prostaglandin G/H synthase 1 (PTGS1), Prostaglandin G/H synthase 2 (PTGS2)
2. Prostaglandin G2 => Prostaglandin H2 + Water; catalysed by Prostaglandin G/H synthase 1 (PTGS1), Prostaglandin G/H synthase 2 (PTGS2)
3. Prostaglandin H2 => Prostaglandin F2a; catalysed by Aldo-keto reductase family 1 member C3 (AKR1C3)
4. Prostaglandin H2 => Thromboxane A2; catalysed by Thromboxane-A synthase  (TBXAS1)
5. Prostaglandin H2 => Prostaglandin I2; catalysed by Prostacyclin synthase (PTGIS)
6. Prostaglandin H2 => Prostaglandin E2; catalysed by Prostaglandin E synthase (PTGES)
7. Prostaglandin E2 + NADPH => Prostaglandin F2a + NADP; catalysed by Carbonyl reductase [NADPH] 1 (CBR1)
8. Prostaglandin H2 => Prostaglandin D2; catalysed by Prostaglandin-H2 D-isomerase (PTGDS)
9. Prostaglandin D2 + NADPH => 11-Epi-PGF2a + NADP; catalysed by Aldo-keto reductase family 1 member C3 (AKR1C3)
10. Arachidonic acid => Prostaglandin G2; catalysed by Prostaglandin G/H synthase 1 (PTGS1), Prostaglandin G/H synthase 2 (PTGS2)
11. Arachidonic acid => Prostaglandin H2; catalysed by Prostaglandin G/H synthase 1 (PTGS1), Prostaglandin G/H synthase 2 (PTGS2)

## Proteins
Glucocorticoid receptor (NR3C1, P04150); Transcription factor AP-1 (JUN, P05412); Prostaglandin G/H synthase 2 (PTGS2, P35354); Annexin A1 (ANXA1, P04083); Cytosolic phospholipase A2 (PLA2G4A, P47712); ATP-binding cassette sub-family A member 1 (ABCA1, O95477); Prostaglandin G/H synthase 1 (PTGS1, P23219); Thromboxane-A synthase (TBXAS1, P24557); Prostacyclin synthase (PTGIS, Q16647); Prostaglandin E synthase (PTGES, O14684); Prostaglandin-H2 D-isomerase (PTGDS, P41222); Aldo-keto reductase family 1 member C3 (AKR1C3, P42330); Carbonyl reductase [NADPH] 1 (CBR1, P16152); Heat shock protein HSP 90-alpha (HSP90AA1, P07900); Heat shock 70 kDa protein 1A/1B (HSPA1A, P08107); Peptidyl-prolyl cis-trans isomerase FKBP4 (FKBP4, Q02790); Phospholipase A2 (PLA2G1B, P04054)

## Genes in the diagram
NFKB1

## Compounds and other labels in the diagram
11-Epi-PGF2a; Acceptor; Activation; Arachidonic acid; Calcium; Glutathione; Inhibition; Linoleic acid; LysoPC(18:0/0:0); NADP; NADPH; Oxygen; PC(18:0/20:4(5Z,8Z,11Z,14Z)); Prednicarbate; Promoter; Prostaglandin D2; Prostaglandin E2; Prostaglandin F2a; Prostaglandin G2; Prostaglandin H2; Prostaglandin I2; Protein; Reduced acceptor; Thromboxane A2; Translocates; Water

## References
PMID 29126136, PMID 15657633, PMID 2879901, PMID 19482847, PMID 9453063, PMID 2512924, PMID 1907252, PMID 1734857, PMID 8181472, PMID 8473346, PMID 1380156, PMID 1714723, PMID 1730669, PMID 7925341, PMID 8185632, PMID 11281454